Tetrahydrofolate biosynthesis in Sulfitobacter marinus

Class: Cofactor biosynthesis. Proteins placed by automatic annotation (unreviewed entries).

Sub-pathway: 7,8-dihydrofolate from 2-amino-4-hydroxy-6-hydroxymethyl-7,8-dihydropteridine diphosphate and 4-aminobenzoate
Step 1 of 2: dihydropteroate synthase (EC 2.5.1.15). Genes: SAMN04488040_1686 (A0A1I6S0Z3)
  (7,8-dihydropterin-6-yl)methyl diphosphate + 4-aminobenzoate = 7,8-dihydropteroate + diphosphate [RHEA:19949]
Step 2 of 2: tetrahydrofolate synthase (EC 6.3.2.17); dihydrofolate synthase (EC 6.3.2.12). Genes: SAMN04488040_2264 (A0A1I6THF0)
  (6S)-5,6,7,8-tetrahydrofolyl-(gamma-L-Glu)(n) + L-glutamate + ATP = (6S)-5,6,7,8-tetrahydrofolyl-(gamma-L-Glu)(n+1) + ADP + phosphate + H(+) [RHEA:10580]
  7,8-dihydropteroate + L-glutamate + ATP = 7,8-dihydrofolate + ADP + phosphate + H(+) [RHEA:23584]
  10-formyltetrahydrofolyl-(gamma-L-Glu)(n) + L-glutamate + ATP = 10-formyltetrahydrofolyl-(gamma-L-Glu)(n+1) + ADP + phosphate + H(+) [RHEA:51904]
  (6R)-5,10-methylenetetrahydrofolyl-(gamma-L-Glu)(n) + L-glutamate + ATP = (6R)-5,10-methylenetetrahydrofolyl-(gamma-L-Glu)(n+1) + ADP + phosphate + H(+) [RHEA:51912]

Sub-pathway: 5,6,7,8-tetrahydrofolate from 7,8-dihydrofolate
Step 1 of 1: dihydrofolate reductase (EC 1.5.1.3). Genes: SAMN04488040_0190 (A0A1I6PJD4)
  (6S)-5,6,7,8-tetrahydrofolate + NADP(+) = 7,8-dihydrofolate + NADPH + H(+) [RHEA:15009]

Not placed at a step:
Other members. Genes: SAMN04488040_3407 (A0A1I6VKG9)
